UDP-D-glucuronate biosynthesis (from myo-inositol)

Organism: Quercus suber
Source: Plant Reactome R-QSU-1119431

Inferred computationally, by protein orthology, from the curated rice pathway; names of forms and residue numbers follow that pathway's proteins.

Parent pathway: Carbohydrate metabolism

Steps in order:

Reaction 1: Myo-inositol oxygenase
Equation: O2 + Ins => H2O + GlcA
Compartment: cytosol
Enzyme or catalyst: Homologues of inositol oxygenase (LOC_OS06G36560.1), inositol oxygenase activity (EC 1.13.99.1)
Where:
  Ins = myo-inositol
  GlcA = D-glucuronate
  Homologues of inositol oxygenase (LOC_OS06G36560.1) = any of gene-CFP56_72573, gene-CFP56_45849, gene-CFP56_45847
Followed by: step 2

Reaction 2: Glucuronokinase
Equation: GlcA + ATP => alpha-D-glucuronate 1-phosphate + ADP
Compartment: cytosol
Enzyme or catalyst: gene-CFP56_04708, glucuronokinase activity (EC 2.7.1.43)
Where:
  alpha-D-glucuronate 1-phosphate = D-glucuronate 1-phosphate
Followed by: step 3

Reaction 3: Glucuronate-1-phosphate uridylyltransferase
Equation: alpha-D-glucuronate 1-phosphate + UTP => UDP-GlcA + PPi
Compartment: cytosol
Enzyme or catalyst: Homologues of Glucuronate-1-phosphate uridylyltransferase (LOC_Os06g48760), glucuronate-1-phosphate uridylyltransferase activity (EC 2.7.7.44)
Where:
  UDP-GlcA = UDP-alpha-D-glucuronate(3-)
  Homologues of Glucuronate-1-phosphate uridylyltransferase (LOC_Os06g48760) = any of gene-CFP56_68263, gene-CFP56_13867

Participating genes (6): gene-CFP56_04708, gene-CFP56_13867, gene-CFP56_45847, gene-CFP56_45849, gene-CFP56_68263, gene-CFP56_72573